Organism: Acinetobacter venetianus RAG-1 = CIP 110063. Proteins placed by automatic annotation (unreviewed entries).

Sub-pathway: L-glutamate and succinate from L-arginine
Step 2 of 5: N-succinylarginine dihydrolase (EC 3.5.3.23). Genes: astB (F959_01960, N8YK27)
  N(2)-succinyl-L-arginine + 2 H2O + 2 H(+) = N(2)-succinyl-L-ornithine + 2 NH4(+) + CO2 [RHEA:19533]
Step 4 of 5: succinylglutamate-semialdehyde dehydrogenase (EC 1.2.1.71). Genes: astD (F959_01961, N8ZZF1)
  N-succinyl-L-glutamate 5-semialdehyde + NAD(+) + H2O = N-succinyl-L-glutamate + NADH + 2 H(+) [RHEA:10812]
Step 5 of 5: succinylglutamate desuccinylase (EC 3.5.1.96). Genes: astE (F959_01959, N8YKE5)
  N-succinyl-L-glutamate + H2O = L-glutamate + succinate [RHEA:15169]

Pathway: L-arginine degradation via AST pathway (amino-acid degradation) in Acinetobacter venetianus RAG-1 = CIP 110063.
